Methylglyoxal degradation in Mesembrinibis cayennensis

Class: Secondary metabolite metabolism. Proteins placed by automatic annotation (unreviewed entries).

Sub-pathway: (R)-lactate from methylglyoxal
Step 1 of 2: lactoylglutathione lyase (EC 4.4.1.5). Genes: Glo1 (MESCAY_R04277, A0A7L0P4G8)
  (R)-S-lactoylglutathione = methylglyoxal + glutathione [RHEA:19069]
